# Coenzyme metabolism > tetrahydrofolate metabolism > p-aminobenzoate biosynthesis > aminodeoxychorismate synthase

Organism: Sequoiadendron giganteum
Source: MapMan bin assignment (PLAZA 5.0)

Genes assigned to this bin (1):
- SEGI_34163

Identifier: 7.5.1.1
Parent bin: Coenzyme metabolism > tetrahydrofolate metabolism > p-aminobenzoate biosynthesis
